# Cell wall organisation > hemicellulose > arabinogalactan > biosynthesis > beta-1,6-glucuronosyltransferase

Organism: Anthoceros agrestis
Source: MapMan bin assignment (PLAZA 5.0)

Genes assigned to this bin (1):
- AagrBONN_evm.TU.Sc2ySwM_228.3548

Identifier: 21.2.5.1.3
Parent bin: Cell wall organisation > hemicellulose > arabinogalactan > biosynthesis
